Organism: Algisphaera agarilytica. Proteins placed by automatic annotation (unreviewed entries).

Sub-pathway: L-tryptophan from chorismate
Step 1 of 5: anthranilate synthase (EC 4.1.3.27). Genes: trpE (HNQ40_002757, A0A7X0LLT3)
  chorismate + L-glutamine = anthranilate + pyruvate + L-glutamate + H(+) [RHEA:21732]
Step 2 of 5: anthranilate phosphoribosyltransferase (EC 2.4.2.18). Genes: trpD (HNQ40_001789, A0A7X0H629)
  N-(5-phospho-beta-D-ribosyl)anthranilate + diphosphate = 5-phospho-alpha-D-ribose 1-diphosphate + anthranilate [RHEA:11768]
Step 3 of 5: phosphoribosylanthranilate isomerase (EC 5.3.1.24). Genes: trpF (HNQ40_002708, A0A7X0H7V8)
  N-(5-phospho-beta-D-ribosyl)anthranilate = 1-(2-carboxyphenylamino)-1-deoxy-D-ribulose 5-phosphate [RHEA:21540]
Step 4 of 5: indole-3-glycerol-phosphate synthase (EC 4.1.1.48). Genes: trpC (HNQ40_000035, A0A7X0H5K9)
  1-(2-carboxyphenylamino)-1-deoxy-D-ribulose 5-phosphate + H(+) = (1S,2R)-1-C-(indol-3-yl)glycerol 3-phosphate + CO2 + H2O [RHEA:23476]
Step 5 of 5: tryptophan synthase (EC 4.2.1.20). Genes: trpB (HNQ40_000075, A0A7X0H314), trpA (HNQ40_002878, A0A7X0LLJ4)
  (1S,2R)-1-C-(indol-3-yl)glycerol 3-phosphate + L-serine = D-glyceraldehyde 3-phosphate + L-tryptophan + H2O [RHEA:10532]

Pathway: L-tryptophan biosynthesis (amino-acid biosynthesis) in Algisphaera agarilytica.
